Membrane bioenergetics in Frankia alni ACN14a ACN14A
Subsystem of EMBL GEMs Frankia alni ACN14a ACN14A, a genome-scale metabolic model of Frankia alni ACN14a ACN14A. It holds 3 reactions and 2 genes.
The model file names no subsystems; reactions are grouped by the subsystem or pathway that their identifiers have in BiGG, VMH, KEGG or MetaCyc, so a group may be only a fragment of its pathway.

1. FMN reductase  NADPH dependent (FMNRy)
   FMN + H+ + NADPH -> NADP+ + Flavin mononucleotide reduced  (cytosol)
   Genes: WP_011604150.1

2. NADH dehydrogenase  Menaquinone 7  no proton (NADH4)
   H+ + NADH + Menaquinone 7 -> NAD+ + Menaquinol 7  (cytosol)
   Genes: WP_011607277.1

3. Nitrate reductase (NTR3B)
   2 H+ [cytosol] + Nitrate [cytosol] + Menaquinol 7 [cytosol] -> H2O [cytosol] + Nitrite [cytosol] + 2 H+ [extracellular space] + Menaquinone 7 [cytosol]

Genes: WP_011604150.1, WP_011607277.1